# Sulfur relay system - Acidovorax sacchari
KEGG pathway asah04122
Organism: Acidovorax sacchari (Prokaryotes > Bacteria > Betaproteobacteria > Acidovorax)
Derived from the reference map by orthology, which does not show that the pathway is active here.
Only part of this genome's gene assignments is listed here.
Class: Genetic Information Processing > Folding, sorting and degradation

Interactions and regulation (reference wiring, genes placed by orthology)
* moaD binds moeB.
* moaD activates moaE.

Genes
* mnmA (AVXHC19_48260): tRNA-uridine 2-sulfurtransferase [K00566; EC 2.8.1.13]
* thiS (AVXHC19_23420): sulfur carrier protein [K03154]
* moaE (AVXHC19_12940): molybdopterin synthase catalytic subunit [K03635; EC 2.8.1.12]
* moaD (AVXHC19_12880): sulfur-carrier protein [K03636]
* moaC (AVXHC19_47630): cyclic pyranopterin monophosphate synthase [K03637; EC 4.6.1.17]
* moaA (AVXHC19_26640): GTP 3',8-cyclase [K03639; EC 4.1.99.22]
* mog (AVXHC19_32270): molybdopterin adenylyltransferase [K03831; EC 2.7.7.75]
* AVXHC19_33110: sulfurtransferase TusA family protein [K04085; EC 2.8.1.-]
* moeB (AVXHC19_39120): molybdopterin-synthase adenylyltransferase [K21029; EC 2.7.7.80]
